# Solute transport > carrier-mediated transport > IT superfamily

Organism: Allium sativum
Source: MapMan bin assignment (PLAZA 5.0)

Solute transport > carrier-mediated transport > IT superfamily > DASS family (7):
Asa1G03031, Asa3G03100, Asa4G00332, Asa3G03943, Asa3G03258, Asa1G03028, Asa3G03257

Solute transport > carrier-mediated transport > IT superfamily > putative silicon efflux transporter (LSI2) (3):
Asa4G02952 Asa5G00193 Asa7G04745

Solute transport > carrier-mediated transport > IT superfamily > proton:sodium cation antiporter (NHD) (2):
Asa2G07052, Asa2G07053

Solute transport > carrier-mediated transport > IT superfamily > phosphate transporter (PHO) (1):
- Asa3G02076

Identifier: 24.2.7
Parent bin: Solute transport > carrier-mediated transport
Child terms with annotated genes: Solute transport > carrier-mediated transport > IT superfamily > DASS family (7); Solute transport > carrier-mediated transport > IT superfamily > putative silicon efflux transporter (LSI2) (3); Solute transport > carrier-mediated transport > IT superfamily > proton:sodium cation antiporter (NHD) (2); Solute transport > carrier-mediated transport > IT superfamily > phosphate transporter (PHO) (1)
